KDO(2)-lipid A biosynthesis in Halomonas urumqiensis

Class: Glycolipid biosynthesis. Proteins placed by automatic annotation (unreviewed entries).

Sub-pathway: KDO(2)-lipid A from CMP-3-deoxy-D-manno-octulosonate and lipid IV(A)
Step 3 of 4: Kdo2-lipid IVA acyltransferase (EC 2.3.1.241). Genes: lpxL (C1H70_10560, A0A2N7UHL5)
  an alpha-Kdo-(2->4)-alpha-Kdo-(2->6)-lipid IVA + a fatty acyl-[ACP] = an alpha-Kdo-(2->4)-alpha-Kdo-(2->6)-(acyl)-lipid IVA + holo-[ACP] [RHEA:69396]

Not placed at a step:
Other members. Genes: acpP (C1H70_12255, A0A2N7UGK5)
